# Vesicle trafficking > Golgi-ER retrograde trafficking > vesicle tethering > COG tethering complex > component COG8

Organism: Tripterygium wilfordii
Source: MapMan bin assignment (PLAZA 5.0)

Genes assigned to this bin (2):
- TWI63G1659
- TWI34G1596

Identifier: 22.2.3.1.8
Parent bin: Vesicle trafficking > Golgi-ER retrograde trafficking > vesicle tethering > COG tethering complex
